Organism: Cyanobacterium stanieri PCC 7202. Proteins placed by automatic annotation (unreviewed entries).

Sub-pathway: 2-oxobutanoate from pyruvate
Step 1 of 3: (R)-citramalate synthase (EC 2.3.3.21). Genes: Cyast_0520 (K9YI17)
  pyruvate + acetyl-CoA + H2O = (3R)-citramalate + CoA + H(+) [RHEA:19045]

Sub-pathway: L-isoleucine from 2-oxobutanoate
Step 1 of 4: acetolactate synthase (EC 2.2.1.6). Genes: Cyast_1132 (K9YJG9), Cyast_2526 (K9YNL4)
  2 pyruvate + H(+) = (2S)-2-acetolactate + CO2 [RHEA:25249]
Step 2 of 4: ketol-acid reductoisomerase (NADP(+)) (EC 1.1.1.86); ketol-acid reductoisomerase [NAD(P)(+)] (EC 1.1.1.383). Genes: ilvC (Cyast_1857, K9YMX1)
  (2R)-2,3-dihydroxy-3-methylbutanoate + NADP(+) = (2S)-2-acetolactate + NADPH + H(+) [RHEA:22068]
  (2R,3R)-2,3-dihydroxy-3-methylpentanoate + NADP(+) = (S)-2-ethyl-2-hydroxy-3-oxobutanoate + NADPH + H(+) [RHEA:13493]
Step 3 of 4: dihydroxy-acid dehydratase (EC 4.2.1.9). Genes: ilvD (Cyast_0275, K9YIN4)
  (2R,3R)-2,3-dihydroxy-3-methylpentanoate = (S)-3-methyl-2-oxopentanoate + H2O [RHEA:27694]
  (2R)-2,3-dihydroxy-3-methylbutanoate = 3-methyl-2-oxobutanoate + H2O [RHEA:24809]
Step 4 of 4: branched-chain-amino-acid transaminase (EC 2.6.1.42). Genes: ilvE (Cyast_1614, K9YME2)
  L-valine + 2-oxoglutarate = 3-methyl-2-oxobutanoate + L-glutamate [RHEA:24813]
  L-leucine + 2-oxoglutarate = 4-methyl-2-oxopentanoate + L-glutamate [RHEA:18321]
  L-isoleucine + 2-oxoglutarate = (S)-3-methyl-2-oxopentanoate + L-glutamate [RHEA:24801]

Pathway: L-isoleucine biosynthesis (amino-acid biosynthesis) in Cyanobacterium stanieri PCC 7202.
